One subsystem of phaeogem Fistulifera solaris, a genome-scale metabolic model of Fistulifera solaris: 3 reactions and 2 genes.

- a [protein] 3-nitrosothio-L-alanine + glutathione <-> a [protein]-L-cysteine + S-nitrosoglutathione in the cytosol. RXN-17887, no gene assigned.
- S-nitrosoglutathione + NADH + H+ -> S-(hydroxysulfenamide)glutathione + NAD+ in the cytosol. S-(hydroxymethyl)glutathione dehydrogenase / alcohol dehydrogenase, encoded by FisN_4Lh529 and FisN_4Hh529.
- S-(hydroxysulfenamide)glutathione + glutathione -> glutathione disulfide + hydroxylamine in the cytosol. RXN-17886, no gene assigned.

Genes: FisN_4Lh529, FisN_4Hh529

Subsystem: protein S-nitrosylation and denitrosylation